One subsystem of EMBL GEMs Limnoraphis robusta CS 951, a genome-scale metabolic model of Limnoraphis robusta CS 951: 5 reactions and 8 genes.
The model file names no subsystems; reactions are grouped by the subsystem or pathway that their identifiers have in BiGG, VMH, KEGG or MetaCyc, so a group may be only a fragment of its pathway.

reaction | equation | compartment | EC | gene rule | PMID
L-alanine transaminase | 2-Oxoglutarate + L-Alanine ⇌ L-Glutamate + Pyruvate | cytosol | 2.6.1.2 | WP_046280120.1 | -
Aspartate transaminase | 2-Oxoglutarate + L-Aspartate ⇌ L-Glutamate + Oxaloacetate | cytosol | 2.6.1.1 | WP_046277580.1 or WP_046280120.1 or WP_046281694.1 or WP_046281969.1 | -
Aspartate semialdehyde dehydrogenase  irreversible | 4-Phospho-L-aspartate + H+ + Nicotinamide adenine dinucleotide phosphate - reduced → L-Aspartate 4-semialdehyde + Nicotinamide adenine dinucleotide phosphate + Phosphate | cytosol | 1.2.1.11 | WP_046280652.1 | -
L-asparaginase | L-Asparagine + H2O → L-Aspartate + Ammonium | cytosol | 3.5.1.38 | WP_046277235.1 | -
Asparagine synthase (glutamine-hydrolysing) | L-Aspartate + ATP + L-Glutamine + H2O → AMP + L-Asparagine + L-Glutamate + H+ + Diphosphate | cytosol | 6.3.5.4 | WP_046276680.1 or WP_049558087.1 | -

Subsystem: Alanine and Aspartate Metabolism